Valine, leucine and isoleucine degradation - Malus domestica (apple)
KEGG pathway mdm00280
Organism: Malus domestica (apple) (Eukaryotes > Plants > Eudicots > Rose family)
Projected from a reference pathway through KEGG orthologs, so not all of it need apply to this organism.
Class: Metabolism > Amino acid metabolism

Leucine degradation, leucine => acetoacetate + acetyl-CoA (module M00036, complete in this genome):
(1) L-Leucine <=> 4-Methyl-2-oxopentanoate. L-Leucine + 2-Oxoglutarate <=> 4-Methyl-2-oxopentanoate + L-Glutamate (R01090, EC 2.6.1.42). Catalysed by branched-chain amino acid aminotransferase: 103425095, 103428748, 103431826, 103436029, 103436475, 103445182, 103455852, 114824835.
(2) 4-Methyl-2-oxopentanoate + Enzyme N6-(lipoyl)lysine => [Dihydrolipoyllysine-residue (2-methylpropanoyl)transferase] S-(3-methylbutanoyl)dihydrolipoyllysine. 4-Methyl-2-oxopentanoate + Thiamin diphosphate <=> 3-Methyl-1-hydroxybutyl-ThPP + CO2 (R07601, EC 1.2.4.4). Catalysed by 2-oxoisovalerate dehydrogenase E1 component subunit alpha: 103401787, 103415518; 2-oxoisovalerate dehydrogenase E1 component subunit beta: 103418650, 103446967. Then: 3-Methyl-1-hydroxybutyl-ThPP + Enzyme N6-(lipoyl)lysine <=> [Dihydrolipoyllysine-residue (2-methylpropanoyl)transferase] S-(3-methylbutanoyl)dihydrolipoyllysine + Thiamin diphosphate (R07602, EC 1.2.4.4). Catalysed by 2-oxoisovalerate dehydrogenase E1 component subunit alpha: 103401787, 103415518; 2-oxoisovalerate dehydrogenase E1 component subunit beta: 103418650, 103446967.
(3) [Dihydrolipoyllysine-residue (2-methylpropanoyl)transferase] S-(3-methylbutanoyl)dihydrolipoyllysine => 3-Methylbutanoyl-CoA + Enzyme N6-(dihydrolipoyl)lysine. 3-Methylbutanoyl-CoA + Enzyme N6-(dihydrolipoyl)lysine <=> CoA + [Dihydrolipoyllysine-residue (2-methylpropanoyl)transferase] S-(3-methylbutanoyl)dihydrolipoyllysine (R04097, EC 2.3.1.168). Catalysed by 2-oxoisovalerate dehydrogenase E2 component (dihydrolipoyl transacylase): 103416775.
(4) Enzyme N6-(dihydrolipoyl)lysine => Enzyme N6-(lipoyl)lysine. Enzyme N6-(dihydrolipoyl)lysine + NAD+ <=> Enzyme N6-(lipoyl)lysine + NADH + H+ (R07618, EC 1.8.1.4). Catalysed by dihydrolipoyl dehydrogenase: 103403556, 103423928, 103432166, 139190601.
(5) From the product of step 3: 3-Methylbutanoyl-CoA => 3-Methylcrotonyl-CoA. 3-Methylbutanoyl-CoA + FAD <=> 3-Methylcrotonyl-CoA + FADH2 (R04095, EC 1.3.8.4). Catalysed by isovaleryl-CoA dehydrogenase: 103401464.
(6) 3-Methylcrotonyl-CoA => 3-Methylglutaconyl-CoA. ATP + 3-Methylcrotonyl-CoA + HCO3- <=> ADP + Orthophosphate + 3-Methylglutaconyl-CoA (R04138, EC 6.4.1.4). Catalysed by 3-methylcrotonyl-CoA carboxylase alpha subunit: 103448970; 3-methylcrotonyl-CoA carboxylase beta subunit: 103436482.
(7) 3-Methylglutaconyl-CoA <=> (S)-3-Hydroxy-3-methylglutaryl-CoA. (S)-3-Hydroxy-3-methylglutaryl-CoA <=> 3-Methylglutaconyl-CoA + H2O (R02085, EC 4.2.1.18). Catalysed by methylglutaconyl-CoA hydratase: 103415727.
(8) (S)-3-Hydroxy-3-methylglutaryl-CoA => Acetoacetate. (S)-3-Hydroxy-3-methylglutaryl-CoA <=> Acetyl-CoA + Acetoacetate (R01360, EC 4.1.3.4). Catalysed by hydroxymethylglutaryl-CoA lyase: 103448176.

Further reactions:
* 3-Methyl-2-oxobutanoic acid + Thiamin diphosphate => 2-Methyl-1-hydroxypropyl-ThPP. 3-Methyl-2-oxobutanoic acid + Thiamin diphosphate <=> 2-Methyl-1-hydroxypropyl-ThPP + CO2 (R07599, EC 1.2.4.4). Catalysed by 2-oxoisovalerate dehydrogenase E1 component subunit alpha: 103401787, 103415518; 2-oxoisovalerate dehydrogenase E1 component subunit beta: 103418650, 103446967.
* 2-Methyl-1-hydroxypropyl-ThPP + Enzyme N6-(lipoyl)lysine <=> [Dihydrolipoyllysine-residue (2-methylpropanoyl)transferase] S-(2-methylpropanoyl)dihydrolipoyllysine + Thiamin diphosphate (R07600, EC 1.2.4.4). Catalysed by 2-oxoisovalerate dehydrogenase E1 component subunit alpha: 103401787, 103415518; 2-oxoisovalerate dehydrogenase E1 component subunit beta: 103418650, 103446967.
* (S)-3-Methyl-2-oxopentanoic acid + Thiamin diphosphate => 2-Methyl-1-hydroxybutyl-ThPP. (S)-3-Methyl-2-oxopentanoic acid + Thiamin diphosphate <=> 2-Methyl-1-hydroxybutyl-ThPP + CO2 (R07603, EC 1.2.4.4). Catalysed by 2-oxoisovalerate dehydrogenase E1 component subunit alpha: 103401787, 103415518; 2-oxoisovalerate dehydrogenase E1 component subunit beta: 103418650, 103446967.
* Enzyme N6-(lipoyl)lysine + 2-Methyl-1-hydroxybutyl-ThPP => [Dihydrolipoyllysine-residue (2-methylpropanoyl)transferase] S-(2-methylbutanoyl)dihydrolipoyllysine + Thiamin diphosphate. 2-Methyl-1-hydroxybutyl-ThPP + Enzyme N6-(lipoyl)lysine <=> [Dihydrolipoyllysine-residue (2-methylpropanoyl)transferase] S-(2-methylbutanoyl)dihydrolipoyllysine + Thiamin diphosphate (R07604, EC 1.2.4.4). Catalysed by 2-oxoisovalerate dehydrogenase E1 component subunit alpha: 103401787, 103415518; 2-oxoisovalerate dehydrogenase E1 component subunit beta: 103418650, 103446967.
* [Dihydrolipoyllysine-residue (2-methylpropanoyl)transferase] S-(2-methylbutanoyl)dihydrolipoyllysine => (S)-2-Methylbutanoyl-CoA + Enzyme N6-(dihydrolipoyl)lysine. (S)-2-Methylbutanoyl-CoA + Enzyme N6-(dihydrolipoyl)lysine <=> CoA + [Dihydrolipoyllysine-residue (2-methylpropanoyl)transferase] S-(2-methylbutanoyl)dihydrolipoyllysine (R03174, EC 2.3.1.168). Catalysed by 2-oxoisovalerate dehydrogenase E2 component (dihydrolipoyl transacylase): 103416775.
* 2-Methylbut-2-enoyl-CoA => (2S,3S)-3-Hydroxy-2-methylbutanoyl-CoA. (2S,3S)-3-Hydroxy-2-methylbutanoyl-CoA <=> 2-Methylbut-2-enoyl-CoA + H2O (R04204, EC 4.2.1.17). Catalysed by enoyl-CoA hydratase: 103433207.
* 2-Methylacetoacetyl-CoA => Propanoyl-CoA + Acetyl-CoA. Propanoyl-CoA + Acetyl-CoA <=> CoA + 2-Methylacetoacetyl-CoA (R00927, EC 2.3.1.16). Catalysed by acetyl-CoA acyltransferase 1: 103443506.
* Acetyl-CoA <=> Acetoacetyl-CoA. 2 Acetyl-CoA <=> CoA + Acetoacetyl-CoA (R00238, EC 2.3.1.16, 2.3.1.9). Catalysed by acetyl-CoA C-acetyltransferase: 103405049, 103429192, 103446821; acetyl-CoA acyltransferase 1: 103443506.
* [Dihydrolipoyllysine-residue (2-methylpropanoyl)transferase] S-(2-methylpropanoyl)dihydrolipoyllysine => 2-Methylpropanoyl-CoA + Enzyme N6-(dihydrolipoyl)lysine. 2-Methylpropanoyl-CoA + Enzyme N6-(dihydrolipoyl)lysine <=> CoA + [Dihydrolipoyllysine-residue (2-methylpropanoyl)transferase] S-(2-methylpropanoyl)dihydrolipoyllysine (R02662, EC 2.3.1.168). Catalysed by 2-oxoisovalerate dehydrogenase E2 component (dihydrolipoyl transacylase): 103416775.
* 2-Methylprop-2-enoyl-CoA => (S)-3-Hydroxyisobutyryl-CoA. 2-Methylprop-2-enoyl-CoA + H2O <=> (S)-3-Hydroxyisobutyryl-CoA (R04224, EC 4.2.1.17). Catalysed by enoyl-CoA hydratase: 103433207.
* (S)-3-Hydroxyisobutyryl-CoA => (S)-3-Hydroxyisobutyrate. (S)-3-Hydroxyisobutyryl-CoA + H2O <=> CoA + (S)-3-Hydroxyisobutyrate (R05064, EC 3.1.2.4). Catalysed by 3-hydroxyisobutyryl-CoA hydrolase: 103400579, 103407846, 103412694, 103418030, 103421010, 103426716, 103439021, 103442703, 103443175, 103449446.
* (S)-3-Hydroxyisobutyrate <=> (S)-Methylmalonate semialdehyde. (S)-3-Hydroxyisobutyrate + NAD+ <=> (S)-Methylmalonate semialdehyde + NADH + H+ (R05066, EC 1.1.1.31). Catalysed by 3-hydroxyisobutyrate/3-hydroxypropionate dehydrogenase: 103435630.
* (S)-Methylmalonate semialdehyde => Methylmalonate. (S)-Methylmalonate semialdehyde + NAD+ + H2O <=> Methylmalonate + NADH + H+ (R03869, EC 1.2.1.3). Catalysed by aldehyde dehydrogenase (NAD+): 103400942, 103401089, 103401714, 103428851, 103431162, 103431350, 103437735, 103449962, 103451955, 139190320; aldehyde dehydrogenase family 7 member A1: MF-60 (103400922), 103406954.
* Methylmalonate => (R)-Methylmalonyl-CoA. Methylmalonate + CoA + ATP <=> (R)-Methylmalonyl-CoA + AMP + Diphosphate (R03383, EC 6.2.1.-). Catalysed by malonyl-CoA/methylmalonyl-CoA synthetase: 103405442.
* 3-Methylcrotonyl-CoA <=> 3-Hydroxyisovaleryl-CoA. 3-Hydroxyisovaleryl-CoA <=> 3-Methylcrotonyl-CoA + H2O (R04137, EC 4.2.1.17). Catalysed by enoyl-CoA hydratase: 103433207.
* L-Valine <=> 3-Methyl-2-oxobutanoic acid. L-Valine + 2-Oxoglutarate <=> 3-Methyl-2-oxobutanoic acid + L-Glutamate (R01214, EC 2.6.1.42). Catalysed by branched-chain amino acid aminotransferase: 103425095, 103428748, 103431826, 103436029, 103436475, 103445182, 103455852, 114824835.
* (R)-3-Amino-2-methylpropanoate <=> 2-Methyl-3-oxopropanoate. (R)-3-Amino-2-methylpropanoate + Pyruvate <=> 2-Methyl-3-oxopropanoate + L-Alanine (R02050, EC 2.6.1.40). Catalysed by alanine-glyoxylate transaminase / (R)-3-amino-2-methylpropionate-pyruvate transaminase: 103416128, 103433731, 103450725.
* 2-Methyl-3-oxopropanoate => Propanoyl-CoA. 2-Methyl-3-oxopropanoate + CoA + NAD+ <=> Propanoyl-CoA + CO2 + NADH + H+ (R00922, EC 1.2.1.27). Catalysed by malonate-semialdehyde dehydrogenase (acetylating) / methylmalonate-semialdehyde dehydrogenase: 103401538, 103444101.
* L-Isoleucine <=> (S)-3-Methyl-2-oxopentanoic acid. L-Isoleucine + 2-Oxoglutarate <=> (S)-3-Methyl-2-oxopentanoic acid + L-Glutamate (R02199, EC 2.6.1.42). Catalysed by branched-chain amino acid aminotransferase: 103425095, 103428748, 103431826, 103436029, 103436475, 103445182, 103455852, 114824835.

Modules complete in this genome:
* Leucine degradation, leucine => acetoacetate + acetyl-CoA (M00036)
